AGORA2 Pseudomonas putida PC2: Thiamine metabolism
Organism: Pseudomonas putida PC2
9 reactions and 9 genes.
Reactions are grouped by the subsystem they have in other AGORA2 strains.

- 5-amino-1-(5-phospho-D-ribosyl)imidazole + H2O → 4-Amino-5-hydroxymethyl-2-methylpyrimidine + glycolaldehyde + 0.5 O2 + phosphate in the cytoplasm. 4-amino-5-hydroxymethyl-2-methylpyrimidine synthetase, encoded by Pseudomonas_putida_PC2__.RAST.CDS.5125. MetaNetX MNXR80464.
- 4-Amino-5-hydroxymethyl-2-methylpyrimidine + ATP → 4-Amino-2-methyl-5-phosphomethylpyrimidine + ADP + H+ in the cytoplasm. hydroxymethylpyrimidine kinase (ATP) (EC 2.7.1.49), encoded by Pseudomonas_putida_PC2__.RAST.CDS.1090. MetaNetX MNXR2985.
- 4-Amino-2-methyl-5-phosphomethylpyrimidine + ATP → 2-Methyl-4-amino-5-hydroxymethylpyrimidine diphosphate + ADP in the cytoplasm. phosphomethylpyrimidine kinase (EC 2.7.4.7), encoded by Pseudomonas_putida_PC2__.RAST.CDS.1090. MetaNetX MNXR69768.
- 2-Methyl-4-amino-5-hydroxymethylpyrimidine diphosphate + 4-Methyl-5-(2-phosphoethyl)-thiazole + H+ → Diphosphate + Thiamin monophosphate in the cytoplasm. thiamine-phosphate diphosphorylase (EC 2.5.1.3), encoded by Pseudomonas_putida_PC2__.RAST.CDS.1089. MetaNetX MNXR55960.
- ATP + Thiamin monophosphate → ADP + Thiamine diphosphate in the cytoplasm. thiamine-phosphate kinase (EC 2.7.4.16), encoded by Pseudomonas_putida_PC2__.RAST.CDS.1002.
- 5-amino-1-(5-phospho-D-ribosyl)imidazole + H2O + NAD+ → 4-Amino-2-methyl-5-phosphomethylpyrimidine + 2 Formate + 3 H+ + NADH in the cytoplasm. 4-amino-2-methyl-5-phosphomethylpyrimidine synthetase, no gene assigned. MetaNetX MNXR68362.
- Glycine + O2 → Hydrogen peroxide + Iminoglycine in the cytoplasm. Glycine oxidase (EC 1.4.3.19), encoded by Pseudomonas_putida_PC2__.RAST.CDS.4778 or Pseudomonas_putida_PC2__.RAST.CDS.1234. MetaNetX MNXR94114.
- Glycine + H2O + O2 → glyoxylate + Hydrogen peroxide + Ammonium in the cytoplasm. Glycine oxidase (EC 1.4.3.19, 1.4.3.3), encoded by Pseudomonas_putida_PC2__.RAST.CDS.4778 or Pseudomonas_putida_PC2__.RAST.CDS.1234.
- ATP + L-cysteine + 1-deoxy-D-xylulose 5-phosphate + L-tyrosine → 4-Hydroxy-benzyl alcohol + 4-Methyl-5-(2-phosphoethyl)-thiazole + L-alanine + AMP + CO2 + H2O + H+ + Diphosphate in the cytoplasm. thiazole phosphate synthesis, encoded by Pseudomonas_putida_PC2__.RAST.CDS.190 and unknown genes and Pseudomonas_putida_PC2__.RAST.CDS.189 and Pseudomonas_putida_PC2__.RAST.CDS.2778 and unknown gene. MetaNetX MNXR69971.